Organism: Zoysia japonica ssp. nagirizaki
Source: MapMan bin assignment (PLAZA 5.0)

Genes assigned to this bin (2):
- Zjn_sc00029.1.g06130.1.am.mkhc
- Zjn_sc00011.1.g03520.1.am.mkhc

MapMan bin: Cellular respiration > oxidative phosphorylation > NADH dehydrogenase complex > non-core modules > beta subcomplex > component NDUFB4
Identifier: 2.4.1.4.2.4
Parent bin: Cellular respiration > oxidative phosphorylation > NADH dehydrogenase complex > non-core modules > beta subcomplex
